Organism: Lotus japonicus
Source: MapMan bin assignment (PLAZA 5.0)

NCRP (non-cysteine-rich-peptide) category (114):
Lj5g0012204, Lj3g0022915, Lj6g0023399, Lj3g0020405, Lj5g0026068, Lj3g0014912, Lj2g0011474, Lj1g0017495, Lj4g0026101, Lj6g0008569, Lj3g0010183, Lj3g0026436, Lj5g0009161, Lj1g0016953, Lj2g0014409, Lj5g0012326, Lj4g0019286, Lj2g0018082, Lj5g0025862, Lj5g0004456, Lj3g0019989, Lj3g0023630, Lj3g0001095, Lj2g0009146, Lj2g0005577,
Lj6g0009726, Lj2g0024641, Lj4g0019246, Lj4g0015399, Lj3g0013236, Lj3g0013501, Lj2g0015047, Lj4g0014521, Lj1g0021932, Lj5g0021475, Lj1g0014950, Lj2g0015207, Lj3g0023731, Lj4g0016563, Lj4g0020793, Lj6g0008281, Lj3g0024395, Lj5g0022026, Lj4g0023681, Lj5g0022060, Lj4g0017336, Lj4g0006658, Lj1g0014030, Lj4g0027524, Lj4g0023963,
Lj1g0012566, Lj4g0014601, Lj4g0014874, Lj6g0021559, Lj6g0004688, Lj2g0001941, LjContig00238g0008974, Lj4g0022166, Lj1g0003131, Lj1g0017648, Lj3g0011252, Lj4g0015780, Lj1g0013843, Lj3g0025193, Lj1g0004010, Lj5g0015089, Lj6g0014243, Lj2g0011976, Lj1g0021078, Lj3g0004291, Lj4g0025770, Lj4g0021906, Lj5g0005979, Lj4g0018363, Lj3g0025903,
Lj1g0024352, Lj5g0013994, Lj4g0011384, LjContig00049g0025166, Lj2g0027990, Lj3g0017306, Lj1g0014368, Lj1g0017804, Lj2g0009068, Lj1g0004943, Lj2g0027708, Lj4g0017170, Lj4g0017585, Lj2g0026149, Lj4g0004667, Lj6g0019000, Lj4g0021260, Lj5g0008582, Lj1g0022879, Lj1g0008863, Lj6g0022876, Lj3g0011225, Lj4g0025263, LjContig00141g0017499, Lj3g0012716,
Lj2g0002059, Lj3g0025697, Lj6g0015094, Lj2g0004313, Lj1g0009505, Lj5g0017657, Lj4g0004851, Lj1g0019506, Lj1g0003311, Lj3g0026909, Lj4g0001726, Lj2g0015777, Lj2g0023173, Lj1g0006166

CRP (cysteine-rich-peptide) category (93):
Lj3g0000405, Lj3g0005617, Lj3g0021385, Lj6g0017870, Lj4g0008619, Lj6g0005865, Lj3g0001391, Lj6g0024439, Lj3g0013777, Lj6g0008981, Lj5g0023482, Lj2g0009864, Lj3g0001112, Lj1g0001524, Lj2g0016288, Lj1g0021905, Lj4g0026926, Lj3g0015779, Lj3g0010365, Lj6g0020725, Lj3g0019975, Lj2g0001321, Lj2g0017295, Lj3g0006531, LjContig00155g0021151,
Lj1g0020547, Lj2g0026128, Lj3g0008632, Lj6g0011908, LjContig00272g0004425, Lj3g0014797, Lj2g0028105, Lj5g0019014, Lj3g0021284, Lj3g0025342, Lj4g0022683, Lj4g0020304, LjContig00141g0024889, Lj6g0008980, Lj1g0018931, Lj3g0009829, Lj6g0010585, Lj1g0017743, Lj5g0022476, Lj4g0013573, Lj1g0020715, Lj2g0015615, Lj5g0010157, Lj5g0023978, LjContig00155g0025465,
Lj5g0021455, Lj4g0026721, Lj6g0013605, Lj1g0019270, Lj3g0018516, Lj6g0002778, Lj2g0001910, Lj2g0026605, Lj3g0007476, Lj5g0011167, Lj3g0004589, Lj3g0019093, Lj4g0013567, Lj5g0010247, LjContig00357g0016989, Lj5g0004479, Lj1g0001272, Lj6g0000571, Lj5g0011487, Lj6g0025466, LjContig00155g0002268, Lj4g0003677, Lj1g0023062, Lj3g0008540, Lj6g0010888,
LjContig00141g0008011, Lj4g0006639, Lj3g0008269, Lj4g0007097, Lj3g0015304, Lj3g0019899, Lj1g0000483, Lj6g0013492, Lj5g0023517, Lj3g0010521, Lj6g0003684, Lj4g0010177, LjContig00155g0000364, Lj5g0003164, Lj1g0019203, Lj1g0013033, Lj2g0015846, Lj1g0016255

MapMan bin: Phytohormone action > signalling peptides
Identifier: 11.10
Parent bin: Phytohormone action
Child terms with annotated genes: Phytohormone action > signalling peptides > NCRP (non-cysteine-rich-peptide) category (114); Phytohormone action > signalling peptides > CRP (cysteine-rich-peptide) category (93)
